Wighteone and luteone biosynthesis

Organism: Saccharum spontaneum
Source: Plant Reactome R-SSP-1119472; GO: flavonoid phytoalexin biosynthetic process (GO:0009716)

Inferred computationally, by protein orthology, from the curated rice pathway; names of forms and residue numbers follow that pathway's proteins.

Part of: Secondary metabolism

Steps, following the curated links (steps without a link are placed after those that make their inputs):

1. genistein+dimethylallyl-PP->lupiwighteone+diphosphate
Reaction: genistein + DMAPP -> lupiwighteone + PPi
Compartment: cytosol
Where:
  DMAPP = prenyl diphosphate
Leads to: step 2, step 3

2. genistein+dimethylallyl-PP->isowighteone+diphosphate
Reaction: genistein + DMAPP -> isowighteone + PPi
Compartment: cytosol
Leads to: step 3

3. genistein+dimethylallyl-PP->wighteone+diphosphate
Reaction: genistein + DMAPP -> wighteone + PPi
Compartment: cytosol

4. 2'-hydroxygenistein+dimethylallyl-PP->luteone+diphosphate
Reaction: 2'-hydroxygenistein + DMAPP -> luteone + PPi
Compartment: cytosol

5. 2'-hydroxygenistein+dimethylallyl-PP->phaseoluteone+diphosphate
Reaction: 2'-hydroxygenistein + DMAPP -> phaseoluteone + PPi
Compartment: cytosol